Organism: Linum usitatissimum
Source: PlantRegMap

Targets with a motif in a conserved element (40):
Lus10013209.g, Lus10030500.g, Lus10037697.g, Lus10037785.g, Lus10016610.g, Lus10007105.g, Lus10016041.g, Lus10028984.g, Lus10001852.g, Lus10026876.g, Lus10012529.g, Lus10029131.g, Lus10022078.g, Lus10036866.g, Lus10042623.g, Lus10003944.g, Lus10038561.g, Lus10042431.g, Lus10003330.g, Lus10029803.g, Lus10013490.g, Lus10006218.g, Lus10012032.g, Lus10015691.g, Lus10001334.g,
Lus10020486.g, Lus10030404.g, Lus10016515.g, Lus10003230.g, Lus10016284.g, Lus10036677.g, Lus10010732.g, Lus10012528.g, Lus10034704.g, Lus10030385.g, Lus10018933.g, Lus10017067.g, Lus10017499.g, Lus10018292.g, Lus10030727.g

Regulon: Lus10037156.g targets
